GMP biosynthesis in Paramicrobacterium agarici

Class: Purine metabolism. Proteins placed by automatic annotation (unreviewed entries).

Sub-pathway: GMP from XMP (L-Gln route)
Step 1 of 1: GMP synthase (glutamine-hydrolyzing) (EC 6.3.5.2). Genes: guaA (ATJ78_3060, A0A2A9E0B1)
  XMP + L-glutamine + ATP + H2O = GMP + L-glutamate + AMP + diphosphate + 2 H(+) [RHEA:11680]
